IMP biosynthesis via de novo pathway in Paraburkholderia pallida

Class: Purine metabolism. Proteins placed by automatic annotation (unreviewed entries).

Sub-pathway: IMP from 5-formamido-1-(5-phospho-D-ribosyl)imidazole-4-carboxamide
Step 1 of 1: IMP cyclohydrolase (EC 3.5.4.10); phosphoribosylaminoimidazolecarboxamide formyltransferase (EC 2.1.2.3). Genes: purH (E1956_00585, A0A4P7CMN3)
  IMP + H2O = 5-formamido-1-(5-phospho-D-ribosyl)imidazole-4-carboxamide [RHEA:18445]
  (6R)-10-formyltetrahydrofolate + 5-amino-1-(5-phospho-beta-D-ribosyl)imidazole-4-carboxamide = 5-formamido-1-(5-phospho-D-ribosyl)imidazole-4-carboxamide + (6S)-5,6,7,8-tetrahydrofolate [RHEA:22192]

Sub-pathway: N(1)-(5-phospho-D-ribosyl)glycinamide from 5-phospho-alpha-D-ribose 1-diphosphate
Step 1 of 2: amidophosphoribosyltransferase (EC 2.4.2.14). Genes: purF (E1956_26715, A0A4P7D1T8)
  5-phospho-beta-D-ribosylamine + L-glutamate + diphosphate = 5-phospho-alpha-D-ribose 1-diphosphate + L-glutamine + H2O [RHEA:14905]
Step 2 of 2: phosphoribosylamine--glycine ligase (EC 6.3.4.13). Genes: purD (E1956_13540, A0A4P7CVI2)
  5-phospho-beta-D-ribosylamine + glycine + ATP = N(1)-(5-phospho-beta-D-ribosyl)glycinamide + ADP + phosphate + H(+) [RHEA:17453]

Sub-pathway: N(2)-formyl-N(1)-(5-phospho-D-ribosyl)glycinamide from N(1)-(5-phospho-D-ribosyl)glycinamide (10-formyl THF route)
Step 1 of 1: phosphoribosylglycinamide formyltransferase 1 (EC 2.1.2.2). Genes: purN (E1956_06500, A0A4P7CRG9)
  N(1)-(5-phospho-beta-D-ribosyl)glycinamide + (6R)-10-formyltetrahydrofolate = N(2)-formyl-N(1)-(5-phospho-beta-D-ribosyl)glycinamide + (6S)-5,6,7,8-tetrahydrofolate + H(+) [RHEA:15053]

Sub-pathway: N(2)-formyl-N(1)-(5-phospho-D-ribosyl)glycinamide from N(1)-(5-phospho-D-ribosyl)glycinamide (formate route)
Step 1 of 1: phosphoribosylglycinamide formyltransferase 2 (EC 6.3.1.21). Genes: purT (E1956_13645, A0A4P7CVA3)
  N(1)-(5-phospho-beta-D-ribosyl)glycinamide + formate + ATP = N(2)-formyl-N(1)-(5-phospho-beta-D-ribosyl)glycinamide + ADP + phosphate + H(+) [RHEA:24829]

Sub-pathway: 5-amino-1-(5-phospho-D-ribosyl)imidazole from N(2)-formyl-N(1)-(5-phospho-D-ribosyl)glycinamide
Step 1 of 2: phosphoribosylformylglycinamidine synthase (EC 6.3.5.3). Genes: purL (E1956_10385, A0A4V1AZ00)
  N(2)-formyl-N(1)-(5-phospho-beta-D-ribosyl)glycinamide + L-glutamine + ATP + H2O = 2-formamido-N(1)-(5-O-phospho-beta-D-ribosyl)acetamidine + L-glutamate + ADP + phosphate + H(+) [RHEA:17129]
Step 2 of 2: phosphoribosylformylglycinamidine cyclo-ligase (EC 6.3.3.1). Genes: purM (E1956_00230, A0A4P7CJD2)
  2-formamido-N(1)-(5-O-phospho-beta-D-ribosyl)acetamidine + ATP = 5-amino-1-(5-phospho-beta-D-ribosyl)imidazole + ADP + phosphate + H(+) [RHEA:23032]

Sub-pathway: 5-amino-1-(5-phospho-D-ribosyl)imidazole-4-carboxylate from 5-amino-1-(5-phospho-D-ribosyl)imidazole (N5-CAIR route)
Step 1 of 2: 5-(carboxyamino)imidazole ribonucleotide synthase (EC 6.3.4.18). Genes: purK (E1956_05915, A0A4P7CLV1)
  5-amino-1-(5-phospho-beta-D-ribosyl)imidazole + hydrogencarbonate + ATP = 5-carboxyamino-1-(5-phospho-D-ribosyl)imidazole + ADP + phosphate + 2 H(+) [RHEA:19317]
Step 2 of 2: 5-(carboxyamino)imidazole ribonucleotide mutase (EC 5.4.99.18). Genes: purE (E1956_05910, A0A4P7CR81)
  5-carboxyamino-1-(5-phospho-D-ribosyl)imidazole + H(+) = 5-amino-1-(5-phospho-D-ribosyl)imidazole-4-carboxylate [RHEA:13193]

Sub-pathway: 5-amino-1-(5-phospho-D-ribosyl)imidazole-4-carboxamide from 5-amino-1-(5-phospho-D-ribosyl)imidazole-4-carboxylate
Step 1 of 2: phosphoribosylaminoimidazolesuccinocarboxamide synthase (EC 6.3.2.6). Genes: purC (E1956_05905, A0A4P7CSI6)
  5-amino-1-(5-phospho-D-ribosyl)imidazole-4-carboxylate + L-aspartate + ATP = (2S)-2-[5-amino-1-(5-phospho-beta-D-ribosyl)imidazole-4-carboxamido]succinate + ADP + phosphate + 2 H(+) [RHEA:22628]
Step 2 of 2: adenylosuccinate lyase (EC 4.3.2.2). Genes: purB (E1956_00740, A0A4P7CNR3)
  N(6)-(1,2-dicarboxyethyl)-AMP = fumarate + AMP [RHEA:16853]
  (2S)-2-[5-amino-1-(5-phospho-beta-D-ribosyl)imidazole-4-carboxamido]succinate = 5-amino-1-(5-phospho-beta-D-ribosyl)imidazole-4-carboxamide + fumarate [RHEA:23920]

Sub-pathway: formate from 10-formyl-5,6,7,8-tetrahydrofolate
Step 1 of 1: formyltetrahydrofolate deformylase (EC 3.5.1.10). Genes: purU (E1956_01235, A0A4P7CNZ3), purU (E1956_20625, A0A4P7CZA6), purU (E1956_31470, A0A4V1B064)
  (6R)-10-formyltetrahydrofolate + H2O = (6S)-5,6,7,8-tetrahydrofolate + formate + H(+) [RHEA:19833]
